MapMan bin: Protein modification > phosphorylation > protein serine/threonine phosphatase superfamily > PPP Fe-Zn-dependent phosphatase families > Shewanella-like phosphatase (SLP)
Species: Magnolia biondii
Database: MapMan bin assignment (PLAZA 5.0)
Identifier: 18.4.25.1.8
Parent bin: Protein modification > phosphorylation > protein serine/threonine phosphatase superfamily > PPP Fe-Zn-dependent phosphatase families

Genes assigned to this bin (1):
- MBI07_g11490_MAGBIO
